adlupulone and adhumulone biosynthesis in Hypericibacter adhaerens
Subsystem of Hypericibacter-adhaerens (paromita98/RECONSTRUCTION-OF-GENOME-SCALE-METABOLIC-MODEL), a genome-scale metabolic model of Hypericibacter adhaerens. It holds 3 reactions and 3 genes.

- ATP + CoA + Acetate → PPi + H+ + AMP + Acetyl-CoA in the cytosol. Acetate:CoA ligase (AMP-forming) (EC 6.2.1.1), encoded by NZ_CP042582_1_4419776_4417920 or NZ_CP042582_1_5473348_5471387 or NZ_CP042582_1_5735151_5733220.
- ATP + Acetate → PPi + Acetyl adenylate in the cytosol. ATP:acetate adenylyltransferase (EC 6.2.1.1), encoded by NZ_CP042582_1_4419776_4417920 or NZ_CP042582_1_5473348_5471387 or NZ_CP042582_1_5735151_5733220.
- CoA + Acetyl adenylate → H+ + AMP + Acetyl-CoA in the cytosol. acetyl adenylate:CoA acetyltransferase (EC 6.2.1.1), encoded by NZ_CP042582_1_4419776_4417920 or NZ_CP042582_1_5473348_5471387 or NZ_CP042582_1_5735151_5733220.